Spermidine biosynthesis in Luteimonas marina

Class: Amine and polyamine biosynthesis. Proteins placed by automatic annotation (unreviewed entries).

Sub-pathway: spermidine from putrescine
Step 1 of 1: spermidine synthase (EC 2.5.1.16). Genes: speE (FQY83_04830, A0A5C5U8W0)
  S-adenosyl 3-(methylsulfanyl)propylamine + putrescine = S-methyl-5'-thioadenosine + spermidine + H(+) [RHEA:12721]
